Protein translocation > nucleus > nucleocytoplasmic transport > cargo receptor activities > export karyopherin (XPO2)
Asparagus officinalis, MapMan bin assignment (PLAZA 5.0)

Identifier: 23.5.1.2.10
Parent bin: Protein translocation > nucleus > nucleocytoplasmic transport > cargo receptor activities

Genes assigned to this bin (1):
- evm.TU.AsparagusV1_02.2018.V1.1
